# Lipid metabolism > sphingolipid biosynthesis > sphingoid long-chain base phosphate phosphatase

Organism: Miscanthus sinensis
Source: MapMan bin assignment (PLAZA 5.0)

Genes assigned to this bin (3):
- Misin01G041700
- Misin02G026800
- Misin10G078900

Identifier: 5.4.9
Parent bin: Lipid metabolism > sphingolipid biosynthesis
